# Tryptophan metabolism - Marinimicrobium sp. C6131
KEGG pathway mke00380
Organism: Marinimicrobium sp. C6131 (Prokaryotes > Bacteria > other Gammaproteobacteria > Marinimicrobium)
The steps and any description are KEGG's general ones. This genome's genes are matched to them by orthology.
Class: Metabolism > Amino acid metabolism

Reactions:
- 3-Hydroxyanthranilate => Cinnavalininate. 2 3-Hydroxyanthranilate + 4 Oxygen <=> Cinnavalininate + 2 Superoxide + 2 Hydrogen peroxide + 2 H+ (R02670, EC 1.11.1.21). Catalysed by catalase-peroxidase: katG (OOT55_05645).
- (Indol-3-yl)acetamide => Indole-3-acetate. (Indol-3-yl)acetamide + H2O <=> Indole-3-acetate + Ammonia (R03096, EC 3.5.1.4). Catalysed by amidase: OOT55_08415, OOT55_15555.
- 2-Oxoadipate => Glutaryl-CoA. 2-Oxoadipate + CoA + NAD+ <=> Glutaryl-CoA + CO2 + NADH + H+ (R01933, EC 1.2.1.-). Catalysed by dihydrolipoyl dehydrogenase: lpdA (OOT55_06650), lpdA (OOT55_17710); 2-oxoglutarate dehydrogenase E2 component (dihydrolipoamide succinyltransferase): odhB (OOT55_06655).
- Crotonoyl-CoA => (S)-3-Hydroxybutanoyl-CoA. (S)-3-Hydroxybutanoyl-CoA <=> Crotonoyl-CoA + H2O (R03026, EC 4.2.1.17). Catalysed by 3-hydroxyacyl-CoA dehydrogenase / enoyl-CoA hydratase / 3-hydroxybutyryl-CoA epimerase: OOT55_05165; 3-hydroxyacyl-CoA dehydrogenase / enoyl-CoA hydratase / 3-hydroxybutyryl-CoA epimerase / enoyl-CoA isomerase: fadB (OOT55_05375).
- (S)-3-Hydroxybutanoyl-CoA => Acetoacetyl-CoA. (S)-3-Hydroxybutanoyl-CoA + NAD+ <=> Acetoacetyl-CoA + NADH + H+ (R01975, EC 1.1.1.35). Catalysed by 3-hydroxyacyl-CoA dehydrogenase / enoyl-CoA hydratase / 3-hydroxybutyryl-CoA epimerase: OOT55_05165; 3-hydroxyacyl-CoA dehydrogenase / enoyl-CoA hydratase / 3-hydroxybutyryl-CoA epimerase / enoyl-CoA isomerase: fadB.
- Acetoacetyl-CoA => Acetyl-CoA. 2 Acetyl-CoA <=> CoA + Acetoacetyl-CoA (R00238, EC 2.3.1.9). Catalysed by acetyl-CoA C-acetyltransferase: OOT55_05160.
